# DNA damage response > DNA damage sensing and signalling

Organism: Solanum tuberosum
Source: MapMan bin assignment (Mercator4 v7, UniTato)

13 > 1 > 3 (1):
- Soltu.DM.01G026140

DNA damage response > DNA damage sensing and signalling > ATM pathway (6):
- Soltu.DM.02G021340
- Soltu.DM.03G026820
- Soltu.DM.05G023970
- Soltu.DM.05G023980
- Soltu.DM.09G003840
- Soltu.DM.09G003930

DNA damage response > DNA damage sensing and signalling > ATR pathway (6):
Soltu.DM.02G023560, Soltu.DM.08G022410, Soltu.DM.08G021940, Soltu.DM.10G011240, Soltu.DM.01G051430, Soltu.DM.03G031750

DNA damage response > DNA damage sensing and signalling > regulatory protein *(XIP) (2):
- Soltu.DM.01G022790
- Soltu.DM.06G000770

Identifier: 13.1
Parent bin: DNA damage response
Child terms with annotated genes: 13 > 1 > 3 (1); DNA damage response > DNA damage sensing and signalling > ATM pathway (6); DNA damage response > DNA damage sensing and signalling > ATR pathway (6); DNA damage response > DNA damage sensing and signalling > regulatory protein *(XIP) (2)
